Chromatin organisation > post-translational histone modification > histone arginine methylation
Cenchrus purpureus, MapMan bin assignment (PLAZA 5.0)

Identifier: 12.3.4
Parent bin: Chromatin organisation > post-translational histone modification
Child terms with annotated genes: Chromatin organisation > post-translational histone modification > histone arginine methylation > histone methylase (PRMT1) (2); Chromatin organisation > post-translational histone modification > histone arginine methylation > histone methylase (PRMT4) (2); Chromatin organisation > post-translational histone modification > histone arginine methylation > TDRD3-TOP3B methyl-arginine reader complex (6)

Chromatin organisation > post-translational histone modification > histone arginine methylation > histone methylase (PRMT1) (2):
GWHGAORA008383, GWHGAORA063836

Chromatin organisation > post-translational histone modification > histone arginine methylation > histone methylase (PRMT4) (2):
GWHGAORA005956, GWHGAORA049917

Chromatin organisation > post-translational histone modification > histone arginine methylation > TDRD3-TOP3B methyl-arginine reader complex (6):
- GWHGAORA007673
- GWHGAORA033824
- GWHGAORA033853
- GWHGAORA041111
- GWHGAORA048017
- GWHGAORA048156
